Organism: Billgrantia tianxiuensis. Proteins placed by automatic annotation (unreviewed entries).

Member: 6-carboxytetrahydropterin synthase (EC 4.1.2.50). Genes: EKK97_10795 (A0A6I6SL41)
  7,8-dihydroneopterin 3'-triphosphate + H2O = 6-carboxy-5,6,7,8-tetrahydropterin + triphosphate + acetaldehyde + 2 H(+) [RHEA:27966]
Member: 7-carboxy-7-deazaguanine synthase (EC 4.3.99.3). Genes: queE (EKK97_10800, A0A6I6SKC1)
  6-carboxy-5,6,7,8-tetrahydropterin + H(+) = 7-carboxy-7-carbaguanine + NH4(+) [RHEA:27974]
Member: 7-cyano-7-deazaguanine synthase (EC 6.3.4.20). Genes: queC (EKK97_10805, A0A6I6SW83)
  7-carboxy-7-carbaguanine + NH4(+) + 2 ATP = 7-cyano-7-carbaguanine + 2 AMP + 2 diphosphate + 2 H(+) [RHEA:27982]

Pathway: 7-cyano-7-deazaguanine biosynthesis (purine metabolism) in Billgrantia tianxiuensis.
